Fatty Acid Metabolism in Alysiella crassa DSM 2578
Subsystem of EMBL GEMs Alysiella crassa DSM 2578, a genome-scale metabolic model of Alysiella crassa DSM 2578. It holds 4 reactions.
The model file names no subsystems; reactions are grouped by the subsystem or pathway that their identifiers have in BiGG, VMH, KEGG or MetaCyc, so a group may be only a fragment of its pathway.

reaction | equation | compartment | EC | gene rule | PMID
FAO10 | ATP + 9 Coenzyme A + 7 Flavin adenine dinucleotide oxidized + 8 H2O + 8 Nicotinamide adenine dinucleotide + Octadecenoate (n-C18:1) => 9 Acetyl-CoA + AMP + 7 Flavin adenine dinucleotide reduced + 8 H+ + 8 Nicotinamide adenine dinucleotide - reduced + Diphosphate | cytosol | - | - | -
FAO11 | ATP + 8 Coenzyme A + 6 Flavin adenine dinucleotide oxidized + 7 H2O + Hexadecenoate (n-C16:1) + 7 Nicotinamide adenine dinucleotide => 8 Acetyl-CoA + AMP + 6 Flavin adenine dinucleotide reduced + 7 H+ + 7 Nicotinamide adenine dinucleotide - reduced + Diphosphate | cytosol | - | - | -
Fatty acid oxidation (n-C16:0) | ATP + 8 Coenzyme A + 7 Flavin adenine dinucleotide oxidized + 7 H2O + Hexadecanoate (n-C16:0) + 7 Nicotinamide adenine dinucleotide => 8 Acetyl-CoA + AMP + 7 Flavin adenine dinucleotide reduced + 7 H+ + 7 Nicotinamide adenine dinucleotide - reduced + Diphosphate | cytosol | - | - | -
Fatty acid oxidation (octadecanoate) | ATP + 9 Coenzyme A + 8 Flavin adenine dinucleotide oxidized + 8 H2O + 8 Nicotinamide adenine dinucleotide + Octadecanoate (n-C18:0) => 9 Acetyl-CoA + AMP + 8 Flavin adenine dinucleotide reduced + 8 H+ + 8 Nicotinamide adenine dinucleotide - reduced + Diphosphate | cytosol | - | - | -